One subsystem of EMBL GEMs Actinobaculum massiliense FC3, a genome-scale metabolic model of Actinobaculum massiliense FC3: 10 reactions and 10 genes.
The model file names no subsystems; reactions are grouped by the subsystem or pathway that their identifiers have in BiGG, VMH, KEGG or MetaCyc, so a group may be only a fragment of its pathway.

reaction | equation | compartment | EC | gene rule | PMID
Phosphoribosylpyrophosphate synthetase | ATP + Alpha-D-Ribose 5-phosphate <=> AMP + H+ + 5-Phospho-alpha-D-ribose 1-diphosphate | cytosol | 2.7.6.1 | WP_007001329.1 | -
ATP phosphoribosyltransferase | ATP + 5-Phospho-alpha-D-ribose 1-diphosphate => Diphosphate + 1-(5-Phosphoribosyl)-ATP | cytosol | 2.4.2.17 | WP_007001792.1 | -
Phosphoribosyl-ATP pyrophosphatase | H2O + 1-(5-Phosphoribosyl)-ATP => H+ + Diphosphate + 1-(5-Phosphoribosyl)-AMP | cytosol | 3.6.1.31 | WP_007001730.1 or WP_040317380.1 | -
Phosphoribosyl-AMP cyclohydrolase | H2O + 1-(5-Phosphoribosyl)-AMP => 1-(5-Phosphoribosyl)-5-[(5-phosphoribosylamino)methylideneamino]imidazole-4-carboxamide | cytosol | 3.5.4.19 | WP_007001730.1 | -
1-(5-phosphoribosyl)-5-[(5-phosphoribosylamino)methylideneamino)imidazole-4-carboxamide isomerase | 1-(5-Phosphoribosyl)-5-[(5-phosphoribosylamino)methylideneamino]imidazole-4-carboxamide <=> 5-[(5-phospho-1-deoxyribulos-1-ylamino)methylideneamino]-1-(5-phosphoribosyl)imidazole-4-carboxamide | cytosol | 5.3.1.16 | WP_007001836.1 | -
Imidazole-glycerol-3-phosphate synthase | L-Glutamine + 5-[(5-phospho-1-deoxyribulos-1-ylamino)methylideneamino]-1-(5-phosphoribosyl)imidazole-4-carboxamide => 5-Amino-1-(5-Phospho-D-ribosyl)imidazole-4-carboxamide + D-erythro-1-(Imidazol-4-yl)glycerol 3-phosphate + L-Glutamate + H+ | cytosol | 4.1.3.- | WP_007001729.1 | -
Imidazoleglycerol-phosphate dehydratase | D-erythro-1-(Imidazol-4-yl)glycerol 3-phosphate => H2O + 3-(Imidazol-4-yl)-2-oxopropyl phosphate | cytosol | 4.2.1.19 | WP_007001839.1 | -
Histidinol-phosphate transaminase | L-Glutamate + 3-(Imidazol-4-yl)-2-oxopropyl phosphate => 2-Oxoglutarate + L-Histidinol phosphate | cytosol | 2.6.1.9 | WP_007000839.1 or WP_007001840.1 | -
Histidinol-phosphatase | H2O + L-Histidinol phosphate => L-Histidinol + Phosphate | cytosol | 3.1.3.15 | - | -
Histidinol dehydrogenase | H2O + L-Histidinol + 2 NAD+ => 3 H+ + L-Histidine + 2 NADH | cytosol | 1.1.1.23 | WP_007001842.1 | -

Genes: WP_007001792.1, WP_007001842.1, WP_007000839.1, WP_007001840.1, WP_007001729.1, WP_007001839.1, WP_007001730.1, WP_040317380.1, WP_007001836.1, WP_007001329.1

Subsystem: Histidine metabolism